# maker-scaffold03472-augustus-gene-0.14 targets (part 17 of 24)

Organism: Castanea mollissima
Source: PlantRegMap

Genes with the motif in their promoter, continued:
maker-scaffold03214-snap-gene-0.21, maker-scaffold03218-augustus-gene-0.21, maker-scaffold03218-snap-gene-0.22, maker-scaffold03218-snap-gene-0.23, maker-scaffold03220-augustus-gene-0.24, maker-scaffold03220-snap-gene-0.28, maker-scaffold03220-snap-gene-0.29, maker-scaffold03223-augustus-gene-0.17, maker-scaffold03223-augustus-gene-0.18, maker-scaffold03225-augustus-gene-0.17, maker-scaffold03228-snap-gene-0.26, maker-scaffold03230-snap-gene-0.25, maker-scaffold03230-snap-gene-0.28, maker-scaffold03231-augustus-gene-0.20, maker-scaffold03233-augustus-gene-0.21, maker-scaffold03235-augustus-gene-0.27, maker-scaffold03237-snap-gene-0.12, maker-scaffold03238-augustus-gene-0.10, maker-scaffold03240-snap-gene-0.23, maker-scaffold03241-augustus-gene-0.18, maker-scaffold03241-augustus-gene-0.19, maker-scaffold03246-augustus-gene-0.17, maker-scaffold03246-snap-gene-0.19, maker-scaffold03247-augustus-gene-0.20, maker-scaffold03247-augustus-gene-0.21,
maker-scaffold03251-snap-gene-0.24, maker-scaffold03253-snap-gene-0.20, maker-scaffold03254-augustus-gene-0.19, maker-scaffold03256-augustus-gene-0.24, maker-scaffold03259-augustus-gene-0.38, maker-scaffold03262-snap-gene-0.25, maker-scaffold03265-snap-gene-0.29, maker-scaffold03267-augustus-gene-0.17, maker-scaffold03267-snap-gene-0.19, maker-scaffold03269-augustus-gene-0.15, maker-scaffold03270-augustus-gene-0.18, maker-scaffold03270-snap-gene-0.22, maker-scaffold03272-snap-gene-0.23, maker-scaffold03275-snap-gene-0.17, maker-scaffold03277-augustus-gene-0.21, maker-scaffold03277-snap-gene-0.24, maker-scaffold03279-augustus-gene-0.19, maker-scaffold03281-augustus-gene-0.22, maker-scaffold03281-snap-gene-0.26, maker-scaffold03282-snap-gene-0.29, maker-scaffold03285-augustus-gene-0.21, maker-scaffold03286-augustus-gene-0.17, maker-scaffold03288-augustus-gene-0.10, maker-scaffold03289-augustus-gene-0.33, maker-scaffold03290-snap-gene-0.24,
maker-scaffold03291-augustus-gene-0.16, maker-scaffold03292-augustus-gene-0.14, maker-scaffold03293-augustus-gene-0.19, maker-scaffold03294-snap-gene-0.17, maker-scaffold03295-augustus-gene-0.21, maker-scaffold03295-augustus-gene-0.23, maker-scaffold03298-augustus-gene-0.21, maker-scaffold03300-snap-gene-0.26, maker-scaffold03306-augustus-gene-0.28, maker-scaffold03307-augustus-gene-0.20, maker-scaffold03308-snap-gene-0.26, maker-scaffold03311-augustus-gene-0.20, maker-scaffold03312-snap-gene-0.16, maker-scaffold03313-snap-gene-0.22, maker-scaffold03319-augustus-gene-0.18, maker-scaffold03322-snap-gene-0.29, maker-scaffold03322-snap-gene-0.31, maker-scaffold03323-augustus-gene-0.20, maker-scaffold03323-snap-gene-0.25, maker-scaffold03323-snap-gene-0.26, maker-scaffold03324-augustus-gene-0.18, maker-scaffold03331-augustus-gene-0.17, maker-scaffold03331-augustus-gene-0.18, maker-scaffold03333-augustus-gene-0.9, maker-scaffold03338-augustus-gene-0.16,
maker-scaffold03339-snap-gene-0.18, maker-scaffold03340-augustus-gene-0.21, maker-scaffold03341-snap-gene-0.23, maker-scaffold03344-augustus-gene-0.17, maker-scaffold03347-augustus-gene-0.14, maker-scaffold03350-snap-gene-0.23, maker-scaffold03351-augustus-gene-0.24, maker-scaffold03351-augustus-gene-0.25, maker-scaffold03353-augustus-gene-0.14, maker-scaffold03354-snap-gene-0.28, maker-scaffold03355-snap-gene-0.22, maker-scaffold03356-snap-gene-0.18, maker-scaffold03358-snap-gene-0.5, maker-scaffold03359-augustus-gene-0.17, maker-scaffold03360-augustus-gene-0.13, maker-scaffold03361-augustus-gene-0.16, maker-scaffold03361-snap-gene-0.21, maker-scaffold03362-snap-gene-0.16, maker-scaffold03365-augustus-gene-0.21, maker-scaffold03365-snap-gene-0.23, maker-scaffold03365-snap-gene-0.25, maker-scaffold03366-augustus-gene-0.13, maker-scaffold03367-snap-gene-0.13, maker-scaffold03370-snap-gene-0.26, maker-scaffold03370-snap-gene-0.28,
maker-scaffold03371-snap-gene-0.26, maker-scaffold03372-augustus-gene-0.28, maker-scaffold03372-snap-gene-0.29, maker-scaffold03374-snap-gene-0.21, maker-scaffold03374-snap-gene-0.23, maker-scaffold03375-augustus-gene-0.12, maker-scaffold03375-snap-gene-0.17, maker-scaffold03378-augustus-gene-0.26, maker-scaffold03380-augustus-gene-0.14, maker-scaffold03381-augustus-gene-0.21, maker-scaffold03392-augustus-gene-0.7, maker-scaffold03392-augustus-gene-0.8, maker-scaffold03393-snap-gene-0.24, maker-scaffold03399-augustus-gene-0.12, maker-scaffold03399-snap-gene-0.15, maker-scaffold03400-augustus-gene-0.10, maker-scaffold03404-snap-gene-0.36, maker-scaffold03405-snap-gene-0.25, maker-scaffold03410-augustus-gene-0.21, maker-scaffold03410-snap-gene-0.23, maker-scaffold03411-augustus-gene-0.17, maker-scaffold03416-snap-gene-0.30, maker-scaffold03416-snap-gene-0.31, maker-scaffold03418-snap-gene-0.27, maker-scaffold03422-augustus-gene-0.22,
maker-scaffold03423-snap-gene-0.23, maker-scaffold03424-augustus-gene-0.26, maker-scaffold03425-snap-gene-0.21, maker-scaffold03426-snap-gene-0.31, maker-scaffold03427-augustus-gene-0.14, maker-scaffold03430-augustus-gene-0.30, maker-scaffold03430-snap-gene-0.36, maker-scaffold03433-snap-gene-0.24, maker-scaffold03434-augustus-gene-0.18, maker-scaffold03436-snap-gene-0.19, maker-scaffold03438-augustus-gene-0.10, maker-scaffold03439-augustus-gene-0.15, maker-scaffold03439-snap-gene-0.19, maker-scaffold03442-snap-gene-0.19, maker-scaffold03442-snap-gene-0.20, maker-scaffold03443-augustus-gene-0.18, maker-scaffold03443-augustus-gene-0.19, maker-scaffold03445-augustus-gene-0.18, maker-scaffold03445-augustus-gene-0.20, maker-scaffold03449-snap-gene-0.23, maker-scaffold03450-augustus-gene-0.18, maker-scaffold03453-snap-gene-0.15, maker-scaffold03453-snap-gene-0.16, maker-scaffold03455-augustus-gene-0.11, maker-scaffold03460-augustus-gene-0.23,
maker-scaffold03460-snap-gene-0.28, maker-scaffold03462-augustus-gene-0.15, maker-scaffold03463-augustus-gene-0.17, maker-scaffold03463-snap-gene-0.18, maker-scaffold03464-augustus-gene-0.23, maker-scaffold03465-snap-gene-0.17, maker-scaffold03466-augustus-gene-0.15, maker-scaffold03466-snap-gene-0.16, maker-scaffold03467-augustus-gene-0.18, maker-scaffold03468-augustus-gene-0.33, maker-scaffold03468-snap-gene-0.36, maker-scaffold03472-augustus-gene-0.14, maker-scaffold03477-augustus-gene-0.12, maker-scaffold03477-snap-gene-0.15, maker-scaffold03478-augustus-gene-0.16, maker-scaffold03478-snap-gene-0.18, maker-scaffold03480-snap-gene-0.20, maker-scaffold03481-snap-gene-0.14, maker-scaffold03482-augustus-gene-0.13, maker-scaffold03483-augustus-gene-0.20, maker-scaffold03483-snap-gene-0.23, maker-scaffold03483-snap-gene-0.24, maker-scaffold03488-snap-gene-0.25, maker-scaffold03489-snap-gene-0.27, maker-scaffold03491-snap-gene-0.27,
maker-scaffold03493-snap-gene-0.17, maker-scaffold03498-augustus-gene-0.30, maker-scaffold03498-snap-gene-0.38, maker-scaffold03499-snap-gene-0.10, maker-scaffold03502-augustus-gene-0.28, maker-scaffold03504-augustus-gene-0.28, maker-scaffold03504-snap-gene-0.30, maker-scaffold03506-augustus-gene-0.17, maker-scaffold03507-snap-gene-0.26, maker-scaffold03509-augustus-gene-0.23, maker-scaffold03511-augustus-gene-0.17, maker-scaffold03512-snap-gene-0.19, maker-scaffold03513-snap-gene-0.17, maker-scaffold03514-snap-gene-0.14, maker-scaffold03516-augustus-gene-0.18, maker-scaffold03517-snap-gene-0.28, maker-scaffold03518-snap-gene-0.22, maker-scaffold03519-augustus-gene-0.17, maker-scaffold03522-snap-gene-0.20, maker-scaffold03523-augustus-gene-0.14, maker-scaffold03524-augustus-gene-0.25, maker-scaffold03527-augustus-gene-0.19, maker-scaffold03527-snap-gene-0.23, maker-scaffold03528-augustus-gene-0.14, maker-scaffold03529-augustus-gene-0.15,
maker-scaffold03531-augustus-gene-0.21, maker-scaffold03532-augustus-gene-0.17, maker-scaffold03532-snap-gene-0.19, maker-scaffold03535-snap-gene-0.27, maker-scaffold03535-snap-gene-0.28, maker-scaffold03541-snap-gene-0.19, maker-scaffold03544-snap-gene-0.20, maker-scaffold03545-augustus-gene-0.17, maker-scaffold03545-snap-gene-0.20, maker-scaffold03548-augustus-gene-0.14, maker-scaffold03555-augustus-gene-0.16, maker-scaffold03560-augustus-gene-0.7, maker-scaffold03561-augustus-gene-0.17, maker-scaffold03563-snap-gene-0.27, maker-scaffold03564-augustus-gene-0.15, maker-scaffold03564-snap-gene-0.18, maker-scaffold03564-snap-gene-0.19, maker-scaffold03566-snap-gene-0.12, maker-scaffold03570-augustus-gene-0.12, maker-scaffold03571-snap-gene-0.18, maker-scaffold03574-augustus-gene-0.14, maker-scaffold03574-snap-gene-0.18, maker-scaffold03576-snap-gene-0.15, maker-scaffold03578-snap-gene-0.18, maker-scaffold03579-augustus-gene-0.17,
maker-scaffold03580-augustus-gene-0.25, maker-scaffold03580-snap-gene-0.26, maker-scaffold03581-augustus-gene-0.15, maker-scaffold03581-augustus-gene-0.17, maker-scaffold03581-augustus-gene-0.18, maker-scaffold03582-augustus-gene-0.13, maker-scaffold03582-augustus-gene-0.14, maker-scaffold03585-augustus-gene-0.24, maker-scaffold03587-augustus-gene-0.14, maker-scaffold03589-augustus-gene-0.20, maker-scaffold03591-snap-gene-0.14, maker-scaffold03592-snap-gene-0.25, maker-scaffold03594-augustus-gene-0.15, maker-scaffold03600-snap-gene-0.18, maker-scaffold03602-snap-gene-0.18, maker-scaffold03603-augustus-gene-0.22, maker-scaffold03603-augustus-gene-0.23, maker-scaffold03609-snap-gene-0.18, maker-scaffold03611-augustus-gene-0.15, maker-scaffold03614-augustus-gene-0.19, maker-scaffold03617-snap-gene-0.15, maker-scaffold03618-augustus-gene-0.16, maker-scaffold03619-snap-gene-0.23, maker-scaffold03620-augustus-gene-0.12, maker-scaffold03620-augustus-gene-0.13,
maker-scaffold03620-snap-gene-0.17, maker-scaffold03621-snap-gene-0.31, maker-scaffold03624-augustus-gene-0.17, maker-scaffold03626-augustus-gene-0.22, maker-scaffold03630-augustus-gene-0.11, maker-scaffold03631-augustus-gene-0.8, maker-scaffold03634-snap-gene-0.20, maker-scaffold03637-snap-gene-0.15, maker-scaffold03639-snap-gene-0.21, maker-scaffold03639-snap-gene-0.23, maker-scaffold03640-augustus-gene-0.20, maker-scaffold03641-augustus-gene-0.10, maker-scaffold03642-snap-gene-0.14, maker-scaffold03644-augustus-gene-0.20, maker-scaffold03646-augustus-gene-0.17, maker-scaffold03647-augustus-gene-0.25, maker-scaffold03648-augustus-gene-0.15, maker-scaffold03648-snap-gene-0.19, maker-scaffold03649-augustus-gene-0.17, maker-scaffold03649-augustus-gene-0.18, maker-scaffold03649-snap-gene-0.24, maker-scaffold03652-augustus-gene-0.17, maker-scaffold03652-snap-gene-0.20, maker-scaffold03656-snap-gene-0.18, maker-scaffold03657-augustus-gene-0.16,
maker-scaffold03659-augustus-gene-0.18, maker-scaffold03659-augustus-gene-0.22, maker-scaffold03663-augustus-gene-0.20, maker-scaffold03664-augustus-gene-0.19, maker-scaffold03666-snap-gene-0.17, maker-scaffold03667-snap-gene-0.16, maker-scaffold03667-snap-gene-0.17, maker-scaffold03668-snap-gene-0.11, maker-scaffold03669-augustus-gene-0.21, maker-scaffold03669-snap-gene-0.22, maker-scaffold03672-snap-gene-0.24, maker-scaffold03678-augustus-gene-0.15, maker-scaffold03679-snap-gene-0.21, maker-scaffold03682-augustus-gene-0.9, maker-scaffold03683-snap-gene-0.28, maker-scaffold03684-snap-gene-0.18, maker-scaffold03688-snap-gene-0.21, maker-scaffold03693-augustus-gene-0.12, maker-scaffold03694-augustus-gene-0.17, maker-scaffold03694-augustus-gene-0.18, maker-scaffold03698-augustus-gene-0.14, maker-scaffold03699-augustus-gene-0.9, maker-scaffold03700-snap-gene-0.23, maker-scaffold03700-snap-gene-0.26, maker-scaffold03702-augustus-gene-0.19,
maker-scaffold03703-augustus-gene-0.17, maker-scaffold03703-augustus-gene-0.18, maker-scaffold03703-snap-gene-0.20, maker-scaffold03706-snap-gene-0.21, maker-scaffold03707-augustus-gene-0.14, maker-scaffold03709-augustus-gene-0.11, maker-scaffold03709-snap-gene-0.15, maker-scaffold03710-augustus-gene-0.20, maker-scaffold03712-snap-gene-0.20, maker-scaffold03712-snap-gene-0.21, maker-scaffold03713-snap-gene-0.22, maker-scaffold03715-snap-gene-0.14, maker-scaffold03715-snap-gene-0.15, maker-scaffold03716-snap-gene-0.23, maker-scaffold03717-augustus-gene-0.16, maker-scaffold03718-snap-gene-0.16, maker-scaffold03719-snap-gene-0.18, maker-scaffold03721-snap-gene-0.34, maker-scaffold03724-augustus-gene-0.22, maker-scaffold03724-augustus-gene-0.23, maker-scaffold03725-augustus-gene-0.14, maker-scaffold03730-augustus-gene-0.11, maker-scaffold03730-snap-gene-0.15, maker-scaffold03731-augustus-gene-0.13, maker-scaffold03735-augustus-gene-0.14,
maker-scaffold03738-snap-gene-0.15, maker-scaffold03741-augustus-gene-0.10, maker-scaffold03742-snap-gene-0.22, maker-scaffold03743-augustus-gene-0.14, maker-scaffold03745-augustus-gene-0.26, maker-scaffold03745-augustus-gene-0.27, maker-scaffold03746-augustus-gene-0.13, maker-scaffold03748-augustus-gene-0.13, maker-scaffold03752-augustus-gene-0.18, maker-scaffold03754-snap-gene-0.22, maker-scaffold03755-augustus-gene-0.19, maker-scaffold03755-augustus-gene-0.21, maker-scaffold03755-snap-gene-0.23, maker-scaffold03757-snap-gene-0.29, maker-scaffold03758-augustus-gene-0.26, maker-scaffold03761-snap-gene-0.22, maker-scaffold03762-augustus-gene-0.18, maker-scaffold03763-augustus-gene-0.19, maker-scaffold03763-augustus-gene-0.22, maker-scaffold03764-augustus-gene-0.7, maker-scaffold03769-augustus-gene-0.18, maker-scaffold03769-snap-gene-0.19, maker-scaffold03772-augustus-gene-0.16, maker-scaffold03772-snap-gene-0.17, maker-scaffold03772-snap-gene-0.18,
maker-scaffold03772-snap-gene-0.19, maker-scaffold03773-snap-gene-0.20, maker-scaffold03776-augustus-gene-0.19, maker-scaffold03776-snap-gene-0.20, maker-scaffold03779-augustus-gene-0.12, maker-scaffold03781-augustus-gene-0.19, maker-scaffold03782-snap-gene-0.25, maker-scaffold03787-augustus-gene-0.23, maker-scaffold03789-augustus-gene-0.22, maker-scaffold03795-snap-gene-0.29, maker-scaffold03798-augustus-gene-0.13, maker-scaffold03801-snap-gene-0.26, maker-scaffold03806-augustus-gene-0.25, maker-scaffold03809-augustus-gene-0.15, maker-scaffold03813-augustus-gene-0.19, maker-scaffold03814-snap-gene-0.27, maker-scaffold03816-snap-gene-0.31, maker-scaffold03822-snap-gene-0.17, maker-scaffold03825-snap-gene-0.11, maker-scaffold03826-snap-gene-0.29, maker-scaffold03827-augustus-gene-0.17, maker-scaffold03827-augustus-gene-0.19, maker-scaffold03828-snap-gene-0.19, maker-scaffold03829-augustus-gene-0.8, maker-scaffold03830-augustus-gene-0.16,
maker-scaffold03830-augustus-gene-0.17, maker-scaffold03831-snap-gene-0.19, maker-scaffold03832-augustus-gene-0.18, maker-scaffold03832-snap-gene-0.25, maker-scaffold03834-augustus-gene-0.13, maker-scaffold03835-augustus-gene-0.8, maker-scaffold03836-augustus-gene-0.8, maker-scaffold03837-snap-gene-0.21, maker-scaffold03838-augustus-gene-0.17, maker-scaffold03840-snap-gene-0.21, maker-scaffold03843-augustus-gene-0.14, maker-scaffold03843-augustus-gene-0.15, maker-scaffold03843-augustus-gene-0.16, maker-scaffold03847-augustus-gene-0.19, maker-scaffold03847-augustus-gene-0.20, maker-scaffold03848-augustus-gene-0.25, maker-scaffold03849-augustus-gene-0.20, maker-scaffold03849-augustus-gene-0.22, maker-scaffold03851-augustus-gene-0.22, maker-scaffold03851-augustus-gene-0.23, maker-scaffold03853-augustus-gene-0.25, maker-scaffold03853-snap-gene-0.27, maker-scaffold03857-augustus-gene-0.22, maker-scaffold03857-augustus-gene-0.23, maker-scaffold03859-augustus-gene-0.11,
maker-scaffold03861-snap-gene-0.19, maker-scaffold03865-augustus-gene-0.14, maker-scaffold03865-snap-gene-0.17, maker-scaffold03869-augustus-gene-0.30, maker-scaffold03869-snap-gene-0.33, maker-scaffold03869-snap-gene-0.36, maker-scaffold03869-snap-gene-0.37, maker-scaffold03875-augustus-gene-0.13, maker-scaffold03875-snap-gene-0.16, maker-scaffold03876-augustus-gene-0.22, maker-scaffold03877-augustus-gene-0.17, maker-scaffold03877-snap-gene-0.22, maker-scaffold03880-augustus-gene-0.28, maker-scaffold03884-augustus-gene-0.11, maker-scaffold03887-augustus-gene-0.19, maker-scaffold03887-augustus-gene-0.21, maker-scaffold03890-snap-gene-0.23, maker-scaffold03891-augustus-gene-0.20, maker-scaffold03892-augustus-gene-0.22, maker-scaffold03894-augustus-gene-0.10, maker-scaffold03895-augustus-gene-0.18, maker-scaffold03899-augustus-gene-0.19, maker-scaffold03899-snap-gene-0.23, maker-scaffold03900-augustus-gene-0.11, maker-scaffold03901-snap-gene-0.21,
maker-scaffold03904-augustus-gene-0.20, maker-scaffold03904-snap-gene-0.22, maker-scaffold03906-snap-gene-0.17, maker-scaffold03907-snap-gene-0.24, maker-scaffold03909-snap-gene-0.17, maker-scaffold03911-augustus-gene-0.9, maker-scaffold03913-augustus-gene-0.23, maker-scaffold03913-snap-gene-0.24, maker-scaffold03914-augustus-gene-0.13, maker-scaffold03918-snap-gene-0.20, maker-scaffold03918-snap-gene-0.21, maker-scaffold03921-augustus-gene-0.19, maker-scaffold03927-augustus-gene-0.14, maker-scaffold03928-snap-gene-0.21, maker-scaffold03930-augustus-gene-0.12, maker-scaffold03931-snap-gene-0.16, maker-scaffold03932-augustus-gene-0.25, maker-scaffold03937-snap-gene-0.18, maker-scaffold03939-augustus-gene-0.15, maker-scaffold03941-augustus-gene-0.24, maker-scaffold03941-snap-gene-0.29, maker-scaffold03941-snap-gene-0.30, maker-scaffold03942-augustus-gene-0.11, maker-scaffold03942-augustus-gene-0.12, maker-scaffold03942-snap-gene-0.16,
maker-scaffold03945-augustus-gene-0.23, maker-scaffold03945-snap-gene-0.25, maker-scaffold03950-augustus-gene-0.22, maker-scaffold03951-augustus-gene-0.20, maker-scaffold03951-snap-gene-0.21, maker-scaffold03952-augustus-gene-0.13, maker-scaffold03953-augustus-gene-0.14, maker-scaffold03955-snap-gene-0.13, maker-scaffold03959-snap-gene-0.13, maker-scaffold03962-augustus-gene-0.15, maker-scaffold03963-snap-gene-0.22, maker-scaffold03965-snap-gene-0.18, maker-scaffold03971-augustus-gene-0.14, maker-scaffold03973-snap-gene-0.12, maker-scaffold03975-snap-gene-0.23, maker-scaffold03976-snap-gene-0.20, maker-scaffold03977-augustus-gene-0.8, maker-scaffold03977-augustus-gene-0.9, maker-scaffold03980-augustus-gene-0.14, maker-scaffold03983-snap-gene-0.26, maker-scaffold03986-snap-gene-0.12, maker-scaffold03987-snap-gene-0.23, maker-scaffold03988-snap-gene-0.27, maker-scaffold03994-snap-gene-0.21, maker-scaffold03995-augustus-gene-0.12,
maker-scaffold03995-augustus-gene-0.13, maker-scaffold03997-augustus-gene-0.24, maker-scaffold03998-snap-gene-0.16, maker-scaffold04000-augustus-gene-0.17, maker-scaffold04001-snap-gene-0.19, maker-scaffold04002-augustus-gene-0.20, maker-scaffold04002-snap-gene-0.21, maker-scaffold04002-snap-gene-0.22, maker-scaffold04005-augustus-gene-0.15, maker-scaffold04009-snap-gene-0.9, maker-scaffold04010-augustus-gene-0.14, maker-scaffold04010-augustus-gene-0.16, maker-scaffold04017-augustus-gene-0.20, maker-scaffold04017-snap-gene-0.27, maker-scaffold04019-augustus-gene-0.16, maker-scaffold04019-snap-gene-0.22, maker-scaffold04020-augustus-gene-0.25, maker-scaffold04024-augustus-gene-0.13, maker-scaffold04025-augustus-gene-0.26, maker-scaffold04025-snap-gene-0.28, maker-scaffold04025-snap-gene-0.30, maker-scaffold04025-snap-gene-0.33, maker-scaffold04026-augustus-gene-0.13, maker-scaffold04026-snap-gene-0.15, maker-scaffold04032-augustus-gene-0.16,
maker-scaffold04033-snap-gene-0.12, maker-scaffold04035-augustus-gene-0.13, maker-scaffold04039-augustus-gene-0.14, maker-scaffold04040-augustus-gene-0.14, maker-scaffold04041-snap-gene-0.21, maker-scaffold04041-snap-gene-0.22, maker-scaffold04043-augustus-gene-0.12, maker-scaffold04049-augustus-gene-0.18, maker-scaffold04049-snap-gene-0.25, maker-scaffold04053-augustus-gene-0.11, maker-scaffold04053-snap-gene-0.14, maker-scaffold04054-snap-gene-0.16, maker-scaffold04055-augustus-gene-0.18, maker-scaffold04055-augustus-gene-0.19, maker-scaffold04055-augustus-gene-0.20, maker-scaffold04057-snap-gene-0.21, maker-scaffold04058-snap-gene-0.24, maker-scaffold04059-snap-gene-0.17, maker-scaffold04060-snap-gene-0.16, maker-scaffold04061-augustus-gene-0.8, maker-scaffold04062-augustus-gene-0.22, maker-scaffold04064-augustus-gene-0.22, maker-scaffold04065-augustus-gene-0.5, maker-scaffold04069-augustus-gene-0.11, maker-scaffold04070-augustus-gene-0.9,
maker-scaffold04070-snap-gene-0.14, maker-scaffold04072-augustus-gene-0.14, maker-scaffold04072-augustus-gene-0.15, maker-scaffold04072-snap-gene-0.21, maker-scaffold04076-augustus-gene-0.16, maker-scaffold04076-augustus-gene-0.17, maker-scaffold04076-augustus-gene-0.19, maker-scaffold04077-snap-gene-0.6, maker-scaffold04078-augustus-gene-0.16, maker-scaffold04079-snap-gene-0.21, maker-scaffold04084-augustus-gene-0.16, maker-scaffold04084-augustus-gene-0.17, maker-scaffold04084-snap-gene-0.21, maker-scaffold04086-snap-gene-0.22, maker-scaffold04086-snap-gene-0.23, maker-scaffold04086-snap-gene-0.24, maker-scaffold04088-augustus-gene-0.13, maker-scaffold04088-augustus-gene-0.14, maker-scaffold04093-snap-gene-0.26, maker-scaffold04094-augustus-gene-0.12, maker-scaffold04095-augustus-gene-0.12, maker-scaffold04097-augustus-gene-0.20, maker-scaffold04097-snap-gene-0.24, maker-scaffold04102-augustus-gene-0.30, maker-scaffold04102-augustus-gene-0.32,
maker-scaffold04103-augustus-gene-0.16, maker-scaffold04111-augustus-gene-0.15, maker-scaffold04113-augustus-gene-0.9, maker-scaffold04115-augustus-gene-0.26, maker-scaffold04116-snap-gene-0.29, maker-scaffold04119-augustus-gene-0.15, maker-scaffold04119-augustus-gene-0.17, maker-scaffold04120-augustus-gene-0.22, maker-scaffold04125-augustus-gene-0.10, maker-scaffold04125-snap-gene-0.13, maker-scaffold04130-augustus-gene-0.28, maker-scaffold04131-augustus-gene-0.13, maker-scaffold04133-snap-gene-0.18, maker-scaffold04137-augustus-gene-0.16, maker-scaffold04140-augustus-gene-0.21, maker-scaffold04141-snap-gene-0.11, maker-scaffold04142-snap-gene-0.16, maker-scaffold04142-snap-gene-0.17, maker-scaffold04146-augustus-gene-0.20, maker-scaffold04147-augustus-gene-0.18, maker-scaffold04153-snap-gene-0.14, maker-scaffold04153-snap-gene-0.15, maker-scaffold04154-snap-gene-0.20, maker-scaffold04160-snap-gene-0.14, maker-scaffold04163-augustus-gene-0.23,
maker-scaffold04163-augustus-gene-0.24, maker-scaffold04163-snap-gene-0.27, maker-scaffold04165-augustus-gene-0.21, maker-scaffold04174-augustus-gene-0.17, maker-scaffold04175-snap-gene-0.22, maker-scaffold04176-augustus-gene-0.19, maker-scaffold04176-snap-gene-0.24, maker-scaffold04180-snap-gene-0.10, maker-scaffold04183-augustus-gene-0.20, maker-scaffold04188-snap-gene-0.17, maker-scaffold04189-snap-gene-0.19, maker-scaffold04194-snap-gene-0.25, maker-scaffold04198-augustus-gene-0.15, maker-scaffold04203-snap-gene-0.20, maker-scaffold04205-augustus-gene-0.12, maker-scaffold04205-snap-gene-0.15, maker-scaffold04206-snap-gene-0.32, maker-scaffold04206-snap-gene-0.33, maker-scaffold04207-snap-gene-0.23, maker-scaffold04208-augustus-gene-0.15, maker-scaffold04208-augustus-gene-0.16, maker-scaffold04209-augustus-gene-0.16, maker-scaffold04209-snap-gene-0.17, maker-scaffold04209-snap-gene-0.19, maker-scaffold04212-augustus-gene-0.25,
maker-scaffold04212-snap-gene-0.28, maker-scaffold04215-augustus-gene-0.15, maker-scaffold04216-augustus-gene-0.18, maker-scaffold04221-snap-gene-0.11, maker-scaffold04224-augustus-gene-0.20, maker-scaffold04226-snap-gene-0.26, maker-scaffold04229-snap-gene-0.8, maker-scaffold04230-snap-gene-0.20, maker-scaffold04231-augustus-gene-0.27, maker-scaffold04231-augustus-gene-0.28, maker-scaffold04231-augustus-gene-0.29, maker-scaffold04231-snap-gene-0.31, maker-scaffold04232-snap-gene-0.20, maker-scaffold04233-augustus-gene-0.17, maker-scaffold04233-snap-gene-0.20, maker-scaffold04237-snap-gene-0.16, maker-scaffold04239-augustus-gene-0.25, maker-scaffold04240-snap-gene-0.21, maker-scaffold04242-snap-gene-0.15, maker-scaffold04243-augustus-gene-0.17, maker-scaffold04243-snap-gene-0.21, maker-scaffold04246-snap-gene-0.16, maker-scaffold04248-snap-gene-0.19, maker-scaffold04250-snap-gene-0.25, maker-scaffold04250-snap-gene-0.26,
maker-scaffold04250-snap-gene-0.27, maker-scaffold04252-augustus-gene-0.10, maker-scaffold04258-snap-gene-0.19, maker-scaffold04258-snap-gene-0.20, maker-scaffold04266-snap-gene-0.13, maker-scaffold04266-snap-gene-0.15, maker-scaffold04268-augustus-gene-0.16, maker-scaffold04269-augustus-gene-0.24, maker-scaffold04269-snap-gene-0.30, maker-scaffold04271-augustus-gene-0.28, maker-scaffold04274-snap-gene-0.24, maker-scaffold04277-augustus-gene-0.8, maker-scaffold04283-snap-gene-0.27, maker-scaffold04285-augustus-gene-0.21, maker-scaffold04286-augustus-gene-0.19, maker-scaffold04293-snap-gene-0.20, maker-scaffold04294-augustus-gene-0.16, maker-scaffold04294-augustus-gene-0.17, maker-scaffold04295-snap-gene-0.19, maker-scaffold04297-augustus-gene-0.15, maker-scaffold04297-snap-gene-0.16, maker-scaffold04298-augustus-gene-0.15, maker-scaffold04299-snap-gene-0.24, maker-scaffold04300-snap-gene-0.27, maker-scaffold04300-snap-gene-0.28,
maker-scaffold04301-augustus-gene-0.27, maker-scaffold04302-snap-gene-0.17, maker-scaffold04306-augustus-gene-0.23, maker-scaffold04310-snap-gene-0.24, maker-scaffold04311-augustus-gene-0.23, maker-scaffold04312-snap-gene-0.21, maker-scaffold04313-augustus-gene-0.19, maker-scaffold04315-augustus-gene-0.20, maker-scaffold04317-snap-gene-0.17, maker-scaffold04318-snap-gene-0.17, maker-scaffold04321-snap-gene-0.25, maker-scaffold04324-augustus-gene-0.9, maker-scaffold04324-snap-gene-0.13, maker-scaffold04325-augustus-gene-0.6, maker-scaffold04331-snap-gene-0.25, maker-scaffold04332-augustus-gene-0.14, maker-scaffold04333-augustus-gene-0.12, maker-scaffold04333-augustus-gene-0.13, maker-scaffold04333-augustus-gene-0.14, maker-scaffold04336-augustus-gene-0.22, maker-scaffold04336-snap-gene-0.28, maker-scaffold04339-snap-gene-0.22, maker-scaffold04340-augustus-gene-0.8, maker-scaffold04340-snap-gene-0.9, maker-scaffold04341-snap-gene-0.22,
maker-scaffold04342-augustus-gene-0.14, maker-scaffold04344-augustus-gene-0.9, maker-scaffold04345-augustus-gene-0.10, maker-scaffold04347-augustus-gene-0.10, maker-scaffold04349-augustus-gene-0.8, maker-scaffold04350-snap-gene-0.23, maker-scaffold04359-snap-gene-0.14, maker-scaffold04367-snap-gene-0.15, maker-scaffold04368-augustus-gene-0.19, maker-scaffold04371-snap-gene-0.18, maker-scaffold04373-augustus-gene-0.13, maker-scaffold04373-augustus-gene-0.14, maker-scaffold04374-snap-gene-0.16, maker-scaffold04375-augustus-gene-0.14, maker-scaffold04375-augustus-gene-0.15, maker-scaffold04375-snap-gene-0.19, maker-scaffold04379-snap-gene-0.30, maker-scaffold04381-snap-gene-0.16, maker-scaffold04382-augustus-gene-0.16, maker-scaffold04384-snap-gene-0.19, maker-scaffold04384-snap-gene-0.20, maker-scaffold04386-augustus-gene-0.14, maker-scaffold04388-snap-gene-0.19, maker-scaffold04398-augustus-gene-0.19, maker-scaffold04398-snap-gene-0.22
